L-lysine biosynthesis via DAP pathway in Pigmentiphaga humi

Class: Amino-acid biosynthesis. Proteins placed by automatic annotation (unreviewed entries).

Sub-pathway: (S)-tetrahydrodipicolinate from L-aspartate
Step 1 of 4: aspartate kinase (EC 2.7.2.4). Genes: ask (PIGHUM_02864, A0A3P4B546)
  L-aspartate + ATP = 4-phospho-L-aspartate + ADP [RHEA:23776]
Step 2 of 4: aspartate-semialdehyde dehydrogenase (EC 1.2.1.11). Genes: asd (PIGHUM_04235, A0A3P4B775)
  L-aspartate 4-semialdehyde + phosphate + NADP(+) = 4-phospho-L-aspartate + NADPH + H(+) [RHEA:24284]
Step 3 of 4: 4-hydroxy-tetrahydrodipicolinate synthase (EC 4.3.3.7). Genes: dapA_2 (PIGHUM_01313, A0A3P4AZQ2), dapA_4 (PIGHUM_02781, A0A3P4B699)
  L-aspartate 4-semialdehyde + pyruvate = (2S,4S)-4-hydroxy-2,3,4,5-tetrahydrodipicolinate + H2O + H(+) [RHEA:34171]
Step 4 of 4: 4-hydroxy-tetrahydrodipicolinate reductase (EC 1.17.1.8). Genes: dapB (PIGHUM_01956, A0A3P4B1Y4)
  (S)-2,3,4,5-tetrahydrodipicolinate + NADP(+) + H2O = (2S,4S)-4-hydroxy-2,3,4,5-tetrahydrodipicolinate + NADPH + H(+) [RHEA:35331]
  (S)-2,3,4,5-tetrahydrodipicolinate + NAD(+) + H2O = (2S,4S)-4-hydroxy-2,3,4,5-tetrahydrodipicolinate + NADH + H(+) [RHEA:35323]

Sub-pathway: LL-2,6-diaminopimelate from (S)-tetrahydrodipicolinate (succinylase route)
Step 1 of 3: 2,3,4,5-tetrahydropyridine-2,6-dicarboxylate N-succinyltransferase (EC 2.3.1.117). Genes: dapD (PIGHUM_04070, A0A3P4B8F3)
  (S)-2,3,4,5-tetrahydrodipicolinate + succinyl-CoA + H2O = (S)-2-succinylamino-6-oxoheptanedioate + CoA [RHEA:17325]
Step 3 of 3: succinyl-diaminopimelate desuccinylase (EC 3.5.1.18). Genes: dapE (PIGHUM_04069, A0A3P4B6Q8)
  N-succinyl-(2S,6S)-2,6-diaminopimelate + H2O = (2S,6S)-2,6-diaminopimelate + succinate [RHEA:22608]

Sub-pathway: DL-2,6-diaminopimelate from LL-2,6-diaminopimelate
Step 1 of 1: diaminopimelate epimerase (EC 5.1.1.7). Genes: dapF (PIGHUM_00066, A0A3P4AVF7)
  (2S,6S)-2,6-diaminopimelate = meso-2,6-diaminopimelate [RHEA:15393]

Sub-pathway: L-lysine from DL-2,6-diaminopimelate
Step 1 of 1: diaminopimelate decarboxylase (EC 4.1.1.20). Genes: lysA (PIGHUM_01275, A0A3P4B248)
  meso-2,6-diaminopimelate + H(+) = L-lysine + CO2 [RHEA:15101]
